EMBL GEMs Marinobacter mobilis CGMCC 1 7059: Valine, leucine and isoleucine degradation
Organism: Marinobacter mobilis CGMCC 1 7059
5 reactions and 3 genes.
The model file names no subsystems; reactions are grouped by the subsystem or pathway that their identifiers have in BiGG, VMH, KEGG or MetaCyc, so a group may be only a fragment of its pathway.

1. 3-hydroxyacyl-CoA dehydratase (3-hydroxyisobutyryl-CoA) (mitochondria) (ECOAH12), EC 4.2.1.17
   H2O + 2-Methylprop-2-enoyl-CoA => (S)-3-Hydroxyisobutyryl-CoA  (cytosol)

2. 2 Methylprop 2 enoyl CoA  2 Methylbut 2 enoyl CoA (ECOAH9ir), EC 4.2.1.17
   H2O + Trans-2-Methylbut-2-enoyl-CoA <=> (S)-3-Hydroxy-2-methylbutyryl-CoA  (cytosol)
   Genes: WP_091811474.1 or WP_091814360.1

3. 3 hydroxyacyl CoA dehydrogenase  2 Methylacetoacetyl CoA (HACD9), EC 1.1.1.35
   NAD+ + (S)-3-Hydroxy-2-methylbutyryl-CoA <=> H+ + NADH + 2-Methyl-3-acetoacetyl-CoA  (cytosol)

4. 2-Methylacetyl-CoA thiolase (MACCOAT), EC 2.3.1.9
   CoA + 2-Methyl-3-acetoacetyl-CoA => Acetyl-CoA + Propanoyl-CoA  (cytosol)
   Genes: WP_091811218.1

5. 2-oxoisovalerate dehydrogenase (acylating; 3-methyl-2-oxopentanoate) (OIVD3), EC 1.2.1.25
   (S)-3-Methyl-2-oxopentanoate + CoA + NAD+ => CO2 + NADH + 2-Methylbutanoyl-CoA  (cytosol)

Genes: WP_091811474.1, WP_091814360.1, WP_091811218.1